Wybutosine-tRNA(Phe) biosynthesis in Colletotrichum simmondsii

Class: tRNA modification. Proteins placed by automatic annotation (unreviewed entries).

Member: tRNA 4-demethylwyosine synthase (AdoMet-dependent) (EC 4.1.3.44). Genes: CSIM01_01027 (A0A135S093)
  N(1)-methylguanosine(37) in tRNA(Phe) + pyruvate + S-adenosyl-L-methionine = 4-demethylwyosine(37) in tRNA(Phe) + 5'-deoxyadenosine + L-methionine + CO2 + H2O [RHEA:36347]
Member: tRNA(Phe) (4-demethylwyosine(37)-C(7)) aminocarboxypropyltransferase (EC 2.5.1.114). Genes: CSIM01_03025 (A0A135SL66)
  4-demethylwyosine(37) in tRNA(Phe) + S-adenosyl-L-methionine = 4-demethyl-7-[(3S)-3-amino-3-carboxypropyl]wyosine(37) in tRNA(Phe) + S-methyl-5'-thioadenosine + H(+) [RHEA:36355]
Member: tRNA(Phe) {7-[3-amino-3-(methoxycarbonyl)propyl]wyosine(37)-N}-methoxycarbonyltransferase (EC 2.3.1.231); tRNA(Phe) [7-(3-amino-3-carboxypropyl)wyosine(37)-O]-methyltransferase (EC 2.1.1.290). Genes: CSIM01_13403 (A0A135TCE9)
  7-[(3S)-(3-amino-3-methoxycarbonyl)propyl]wyosine(37) in tRNA(Phe) + S-adenosyl-L-methionine + CO2 = wybutosine(37) in tRNA(Phe) + S-adenosyl-L-homocysteine + 2 H(+) [RHEA:37119]
  7-[(3S)-3-amino-3-carboxypropyl]wyosine(37) in tRNA(Phe) + S-adenosyl-L-methionine = 7-[(3S)-(3-amino-3-methoxycarbonyl)propyl]wyosine(37) in tRNA(Phe) + S-adenosyl-L-homocysteine [RHEA:36903]
